MapMan bin: Cell wall organisation > cell wall proteins > hydroxyproline-rich glycoprotein activities > extensin activities > extensin glycosylation > serine alpha-1,3-galactosyltransferase (SGT1)
Species: Spirodela polyrhiza
Database: MapMan bin assignment (MapMan store resource 545)
Identifier: 21.4.1.3.3.1
Parent bin: Cell wall organisation > cell wall proteins > hydroxyproline-rich glycoprotein activities > extensin activities > extensin glycosylation

Genes assigned to this bin (2):
- spipo13g0039600
- spipo13g0039500
